Glycine biosynthesis in Microvirga subterranea

Class: Amino-acid biosynthesis. Proteins placed by automatic annotation (unreviewed entries).

Sub-pathway: glycine from L-serine
Step 1 of 1: glycine hydroxymethyltransferase (EC 2.1.2.1). Genes: glyA (DES45_10396, A0A370HNC8)
  (6R)-5,10-methylene-5,6,7,8-tetrahydrofolate + glycine + H2O = (6S)-5,6,7,8-tetrahydrofolate + L-serine [RHEA:15481]
